Organism: Setaria italica
Source: MapMan bin assignment (PLAZA 5.0)

Genes assigned to this bin (1):
- Seita.9G542400

MapMan bin: Cell wall organisation > hemicellulose > xyloglucan > biosynthesis > 1,2-beta-galactosyltransferase (MUR3)
Identifier: 21.2.1.1.3
Parent bin: Cell wall organisation > hemicellulose > xyloglucan > biosynthesis
